DNA replication in Orlajensenia flava

Class: Genetic information processing. Proteins placed by automatic annotation (unreviewed entries).

Member: ribonucleoside-diphosphate reductase (EC 1.17.4.1). Genes: nrdF (E6C70_09895, A0A4S4FWR0), nrdE (E6C70_09885, A0A4S4FY12)
  a 2'-deoxyribonucleoside 5'-diphosphate + [thioredoxin]-disulfide + H2O = a ribonucleoside 5'-diphosphate + [thioredoxin]-dithiol [RHEA:23252]
